4-aminobutanoate degradation in Hapsidospora chrysogenum ATCC 11550

Class: Amino-acid degradation. Proteins placed by automatic annotation (unreviewed entries).

Member: succinate-semialdehyde dehydrogenase (NAD(+)) (EC 1.2.1.24); succinate-semialdehyde dehydrogenase [NAD(P)(+)] (EC 1.2.1.16); succinate-semialdehyde dehydrogenase (NADP(+)) (EC 1.2.1.79). Genes: ACRE_057560 (A0A086T2B7)
  succinate semialdehyde + NAD(+) + H2O = succinate + NADH + 2 H(+) [RHEA:13217]
  succinate semialdehyde + NADP(+) + H2O = succinate + NADPH + 2 H(+) [RHEA:13213]
